Organism: Avicennia marina
Source: MapMan bin assignment (PLAZA 5.0)

Genes assigned to this bin (2):
- MSTRG.1255
- MSTRG.25195

MapMan bin: Chromatin organisation > post-translational histone modification > histone deacetylation > HD1 histone deacetylase family > class-I histone deacetylase activities > SNL-HDA19 histone deacetylase complex > associated component SAP18
Identifier: 12.3.2.1.1.2.3
Parent bin: Chromatin organisation > post-translational histone modification > histone deacetylation > HD1 histone deacetylase family > class-I histone deacetylase activities > SNL-HDA19 histone deacetylase complex
